# Phenazine biosynthesis - Streptomyces coelicolor
KEGG pathway sco00405
Organism: Streptomyces coelicolor (Prokaryotes > Bacteria > Actinomycetota > Streptomyces)
Genes are placed on KEGG's reference pathway by orthology. The organism may not use every step.
Class: Metabolism > Biosynthesis of other secondary metabolites

Reactions
  Chorismate => 2-Amino-2-deoxyisochorismate. 2-Amino-2-deoxyisochorismate + L-Glutamate <=> Chorismate + L-Glutamine (R08956, EC 2.6.1.86). Catalysed by 2-amino-4-deoxychorismate synthase: trpE1 (SCO2117).
  Chorismate => Anthranilate. Chorismate + L-Glutamine <=> Anthranilate + Pyruvate + L-Glutamate (R00986, EC 4.1.3.27). Catalysed by anthranilate synthase component I: trpE3 (SCO2043), trpE2 (SCO3214); anthranilate synthase component II: trpG (SCO3213).
